Complex: Predicted complex EPHX2-HPGD-KCTD4-OR2A4 and others
Organism: Homo sapiens
Complex Portal accession: CPX-13524

Components:
1. OR2A4 (Olfactory receptor 2A4, UniProt O95047)
2. HPGD (15-hydroxyprostaglandin dehydrogenase [NAD(+)], UniProt P15428)
3. EPHX2 (Bifunctional epoxide hydrolase 2, UniProt P34913)
4. PTK6 (Protein-tyrosine kinase 6, UniProt Q13882)
5. KCTD4 (BTB/POZ domain-containing protein KCTD4, UniProt Q8WVF5)
6. TPPP3 (Tubulin polymerization-promoting protein family member 3, UniProt Q9BW30)
7. SLC6A14 (Sodium- and chloride-dependent neutral and basic amino acid transporter B(0+), UniProt Q9UN76)

hu.MAP: huMAP3_10355.1
Evidence: machine learning method evidence used in automatic assertion (ECO:0008004)